Organism: Lactobacillus ultunensis DSM 16047. Proteins placed by automatic annotation (unreviewed entries).

Other members. Genes: mvk (HMPREF0548_0046, C2EK50), HMPREF0548_0048 (C2EK52)

Pathway: isopentenyl diphosphate biosynthesis via mevalonate pathway (isoprenoid biosynthesis) in Lactobacillus ultunensis DSM 16047.
